A KEGG organism pathway
Organism: Kyrpidia spormannii (Prokaryotes > Bacteria > Bacilli > Kyrpidia)
The steps and any description are KEGG's general ones. This genome's genes are matched to them by orthology.

Reaction sequence 1
1. UMP <=> UDP. ATP + UMP <=> ADP + UDP (R00158, EC 2.7.4.22). Catalysed by uridylate kinase: CVV65_08750.
2. UDP <=> UTP. ATP + UDP <=> ADP + UTP (R00156, EC 2.7.4.6). Catalysed by nucleoside-diphosphate kinase: CVV65_07750.
3. UTP => CTP. ATP + UTP + Ammonia <=> ADP + Orthophosphate + CTP (R00571, EC 6.3.4.2). Catalysed by CTP synthase: CVV65_16195. Alternatively: ATP + UTP + L-Glutamine + H2O <=> ADP + Orthophosphate + CTP + L-Glutamate (R00573, EC 6.3.4.2). Catalysed by CTP synthase: CVV65_16195.
4. CTP <=> CDP. ATP + CDP <=> ADP + CTP (R00570, EC 2.7.4.6). Catalysed by nucleoside-diphosphate kinase: CVV65_07750.

Reaction sequence 2
1. ADP => dADP. dADP + Thioredoxin disulfide + H2O <=> Thioredoxin + ADP (R02017, EC 1.17.4.1). Catalysed by ribonucleoside-diphosphate reductase alpha chain: CVV65_03775; ribonucleoside-diphosphate reductase beta chain: CVV65_10970.
2. dADP => dATP. ATP + dADP <=> ADP + dATP (R01137, EC 2.7.4.6). Catalysed by nucleoside-diphosphate kinase: CVV65_07750.
3. New starting compound: GDP => dGDP. dGDP + Thioredoxin disulfide + H2O <=> GDP + Thioredoxin (R02019, EC 1.17.4.1). Catalysed by ribonucleoside-diphosphate reductase alpha chain: CVV65_03775; ribonucleoside-diphosphate reductase beta chain: CVV65_10970.
4. dGDP => dGTP. ATP + dGDP <=> ADP + dGTP (R01857, EC 2.7.4.6). Catalysed by nucleoside-diphosphate kinase: CVV65_07750.
5. New starting compound: CDP => dCDP. dCDP + Thioredoxin disulfide + H2O <=> Thioredoxin + CDP (R02024, EC 1.17.4.1). Catalysed by ribonucleoside-diphosphate reductase alpha chain: CVV65_03775; ribonucleoside-diphosphate reductase beta chain: CVV65_10970.
6. dCDP <=> dCTP. ATP + dCDP <=> ADP + dCTP (R02326, EC 2.7.4.6). Catalysed by nucleoside-diphosphate kinase: CVV65_07750.
7. New starting compound: UDP => dUDP. dUDP + Thioredoxin disulfide + H2O <=> Thioredoxin + UDP (R02018, EC 1.17.4.1). Catalysed by ribonucleoside-diphosphate reductase alpha chain: CVV65_03775; ribonucleoside-diphosphate reductase beta chain: CVV65_10970.
8. dUDP <=> dUTP. ATP + dUDP <=> ADP + dUTP (R02331, EC 2.7.4.6). Catalysed by nucleoside-diphosphate kinase: CVV65_07750.

Reaction sequence 3 (genes listed for only part of it)
1. L-Glutamine => Carbamoyl phosphate. 2 ATP + L-Glutamine + HCO3- + H2O <=> 2 ADP + Orthophosphate + L-Glutamate + Carbamoyl phosphate (R00575, EC 6.3.5.5). Catalysed by carbamoyl-phosphate synthase large subunit: CVV65_02310, CVV65_09580; carbamoyl-phosphate synthase small subunit: CVV65_02305, CVV65_09585.
2. Carbamoyl phosphate => N-Carbamoyl-L-aspartate. Carbamoyl phosphate + L-Aspartate <=> Orthophosphate + N-Carbamoyl-L-aspartate (R01397, EC 2.1.3.2). Catalysed by aspartate carbamoyltransferase catalytic subunit: CVV65_09590.
3. N-Carbamoyl-L-aspartate <=> (S)-Dihydroorotate. Reaction R01993. No gene is listed for this step.
4. (S)-Dihydroorotate <=> Orotate. (S)-Dihydroorotate + NAD+ <=> Orotate + H+ + NADH (R01869, EC 1.3.1.14). Catalysed by dihydroorotate dehydrogenase electron transfer subunit: CVV65_09555, CVV65_09575; dihydroorotate dehydrogenase (NAD+) catalytic subunit: CVV65_09550, CVV65_09570.
5. Orotate + 5-Phospho-alpha-D-ribose 1-diphosphate <=> Orotidine 5'-phosphate. Orotidine 5'-phosphate + Diphosphate <=> Orotate + 5-Phospho-alpha-D-ribose 1-diphosphate (R01870, EC 2.4.2.10). Catalysed by orotate phosphoribosyltransferase: CVV65_11850.
6. Orotidine 5'-phosphate => UMP. Orotidine 5'-phosphate <=> UMP + CO2 (R00965, EC 4.1.1.23). Catalysed by orotidine-5'-phosphate decarboxylase: CVV65_09565.

Reaction sequence 4 (genes listed for only part of it)
1. UDP => dUDP. Reaction R02018 (CVV65_03775, CVV65_10970), as in step 7 of reaction sequence 2.
2. dUDP <=> dUTP. Reaction R02331 (CVV65_07750), as in step 8 of reaction sequence 2.
3. dUTP => dUMP. dUTP + H2O <=> dUMP + Diphosphate (R02100, EC 3.6.1.23). Catalysed by dUTP diphosphatase: CVV65_08630.
4. dUMP => dTMP. Reaction R02101 or R06613. No gene is listed for this step.
5. dTMP => dTDP. ATP + dTMP <=> ADP + dTDP (R02094, EC 2.7.4.9). Catalysed by dTMP kinase: CVV65_00240.
6. dTDP <=> dTTP. ATP + dTDP <=> ADP + dTTP (R02093, EC 2.7.4.6). Catalysed by nucleoside-diphosphate kinase: CVV65_07750.

Further reactions
- 3-Ureidopropionate => beta-Alanine. 3-Ureidopropionate + H2O <=> beta-Alanine + CO2 + Ammonia (R00905, EC 3.5.1.6). Catalysed by beta-ureidopropionase / N-carbamoyl-L-amino-acid hydrolase: CVV65_06250, CVV65_13990, CVV65_14490, CVV65_15235.
- (R)-3-Ureidoisobutyrate => (R)-3-Amino-2-methylpropanoate. (R)-3-Ureidoisobutyrate + H2O <=> (R)-3-Amino-2-methylpropanoate + CO2 + Ammonia (R04666, EC 3.5.1.6). Catalysed by beta-ureidopropionase / N-carbamoyl-L-amino-acid hydrolase: CVV65_06250, CVV65_13990, CVV65_14490, CVV65_15235.
- Uracil => UMP. UMP + Diphosphate <=> Uracil + 5-Phospho-alpha-D-ribose 1-diphosphate (R00966, EC 2.4.2.9). Catalysed by uracil phosphoribosyltransferase: CVV65_16020; pyrimidine operon attenuation protein / uracil phosphoribosyltransferase: CVV65_09600.
- UMP => Uridine. UMP + H2O <=> Uridine + Orthophosphate (R00963, EC 3.1.3.5). Catalysed by 5'-nucleotidase: CVV65_08625.
- Uridine => UMP. ATP + Uridine <=> ADP + UMP (R00964, EC 2.7.1.48). Catalysed by uridine kinase: CVV65_10405.
- Uridine => UMP. UTP + Uridine <=> UDP + UMP (R00967). Catalysed by uridine kinase: CVV65_10405.
- Uridine => UMP. GTP + Uridine <=> GDP + UMP (R00968, EC 2.7.1.48). Catalysed by uridine kinase: CVV65_10405.
- Uridine => UMP. ITP + Uridine <=> IDP + UMP (R00970). Catalysed by uridine kinase: CVV65_10405.
- Uridine <=> Uracil. Uridine + Orthophosphate <=> Uracil + alpha-D-Ribose 1-phosphate (R01876, EC 2.4.2.2). Catalysed by pyrimidine-nucleoside phosphorylase: CVV65_09365.
- Uridine => UMP. dGTP + Uridine <=> dGDP + UMP (R01880). Catalysed by uridine kinase: CVV65_10405.
- Uridine => UMP. dTTP + Uridine <=> dTDP + UMP (R02097). Catalysed by uridine kinase: CVV65_10405.
- Uridine => UMP. dCTP + Uridine <=> dCDP + UMP (R02327). Catalysed by uridine kinase: CVV65_10405.
- Uridine => UMP. dUTP + Uridine <=> dUDP + UMP (R02332). Catalysed by uridine kinase: CVV65_10405.
- dUMP => dUDP. ATP + dUMP <=> ADP + dUDP (R02098, EC 2.7.4.9). Catalysed by dTMP kinase: CVV65_00240.
- dUMP => Deoxyuridine. dUMP + H2O <=> Deoxyuridine + Orthophosphate (R02102, EC 3.1.3.5). Catalysed by 5'-nucleotidase: CVV65_08625.
- Deoxyuridine <=> Uracil. Deoxyuridine + Orthophosphate <=> Uracil + 2-Deoxy-D-ribose 1-phosphate (R02484, EC 2.4.2.2). Catalysed by pyrimidine-nucleoside phosphorylase: CVV65_09365.
- dTMP => Thymidine. dTMP + H2O <=> Thymidine + Orthophosphate (R01569, EC 3.1.3.5). Catalysed by 5'-nucleotidase: CVV65_08625.
- Thymidine <=> Thymine + 2-Deoxy-D-ribose 1-phosphate. Thymidine + Orthophosphate <=> Thymine + 2-Deoxy-D-ribose 1-phosphate (R01570, EC 2.4.2.2). Catalysed by pyrimidine-nucleoside phosphorylase: CVV65_09365.
- dTTP => dTMP. dTTP + H2O <=> dTMP + Diphosphate (R11323, EC 3.6.1.9, 3.6.1.-). Catalysed by nucleoside triphosphate diphosphatase: CVV65_00415; nucleoside triphosphate pyrophosphatase: maf (CVV65_04795).
- UTP => UMP. UTP + H2O <=> UMP + Diphosphate (R00662, EC 3.6.1.9, 3.6.1.-). Catalysed by nucleoside triphosphate diphosphatase: CVV65_00415; nucleoside triphosphate pyrophosphatase: maf.
- CTP => CMP. CTP + H2O <=> CMP + Diphosphate (R00515, EC 3.6.1.9, 3.6.1.-). Catalysed by nucleoside triphosphate diphosphatase: CVV65_00415; nucleoside triphosphate pyrophosphatase: maf.
- Cytosine <=> Cytidine. Cytidine + Orthophosphate <=> Cytosine + alpha-D-Ribose 1-phosphate (R02296, EC 2.4.2.2). Catalysed by pyrimidine-nucleoside phosphorylase: CVV65_09365.
- Cytidine => CMP. ATP + Cytidine <=> ADP + CMP (R00513, EC 2.7.1.48). Catalysed by uridine kinase: CVV65_10405.
- CMP => Cytidine. CMP + H2O <=> Cytidine + Orthophosphate (R00511, EC 3.1.3.5). Catalysed by 5'-nucleotidase: CVV65_08625.
- Cytidine => CMP. UTP + Cytidine <=> UDP + CMP (R00516). Catalysed by uridine kinase: CVV65_10405.
- CMP <=> CDP. ATP + CMP <=> ADP + CDP (R00512, EC 2.7.4.25). Catalysed by CMP/dCMP kinase: CVV65_07640.
- dCMP => dUMP. dCMP + H2O <=> dUMP + Ammonia (R01663, EC 3.5.4.12). Catalysed by dCMP deaminase: CVV65_00485.
- dCMP => Deoxycytidine. dCMP + H2O <=> Deoxycytidine + Orthophosphate (R01664, EC 3.1.3.5). Catalysed by 5'-nucleotidase: CVV65_08625.
- dCMP <=> dCDP. ATP + dCMP <=> ADP + dCDP (R01665, EC 2.7.4.25). Catalysed by CMP/dCMP kinase: CVV65_07640.
- 2'-Deoxy-5-hydroxymethylcytidine-5'-diphosphate => 2'-Deoxy-5-hydroxymethylcytidine-5'-triphosphate. 2'-Deoxy-5-hydroxymethylcytidine-5'-diphosphate + ATP <=> 2'-Deoxy-5-hydroxymethylcytidine-5'-triphosphate + ADP (R00139, EC 2.7.4.6). Catalysed by nucleoside-diphosphate kinase: CVV65_07750.
- Deoxycytidine => Deoxyuridine. Deoxycytidine + H2O <=> Deoxyuridine + Ammonia (R02485, EC 3.5.4.5). Catalysed by cytidine deaminase: cdd (CVV65_09370).
- Cytidine => CMP. GTP + Cytidine <=> GDP + CMP (R00517, EC 2.7.1.48). Catalysed by uridine kinase: CVV65_10405.
- Cytidine => CMP. dATP + Cytidine <=> dADP + CMP (R01548). Catalysed by uridine kinase: CVV65_10405.
- Cytidine => Uridine. Cytidine + H2O <=> Uridine + Ammonia (R01878, EC 3.5.4.5). Catalysed by cytidine deaminase: cdd.
- Cytidine => CMP. dGTP + Cytidine <=> dGDP + CMP (R02091). Catalysed by uridine kinase: CVV65_10405.
- Cytidine => CMP. dCTP + Cytidine <=> dCDP + CMP (R02371). Catalysed by uridine kinase: CVV65_10405.
- Cytidine => CMP. dUTP + Cytidine <=> dUDP + CMP (R02372). Catalysed by uridine kinase: CVV65_10405.
- 2',3'-Cyclic UMP => 3'-UMP. 2',3'-Cyclic UMP + H2O <=> 3'-UMP (R03538, EC 3.1.4.16). Catalysed by 2',3'-cyclic-nucleotide 2'-phosphodiesterase: CVV65_08380.
- 2',3'-Cyclic CMP => 3'-CMP. 2',3'-Cyclic CMP + H2O <=> 3'-CMP (R03929, EC 3.1.4.16). Catalysed by 2',3'-cyclic-nucleotide 2'-phosphodiesterase: CVV65_08380.

The pathway described above: Pyrimidine metabolism - Kyrpidia spormannii
KEGG pathway kyr00240
Class: Metabolism > Nucleotide metabolism

Modules complete in this genome
- Pyrimidine ribonucleotide biosynthesis, UMP => UDP/UTP,CDP/CTP (M00052)
- Deoxyribonucleotide biosynthesis, ADP/GDP/CDP/UDP => dATP/dGTP/dCTP/dUTP (M00053)
